AP2e targets
Solanum lycopersicum, PlantRegMap

Transcription factor gene: Solyc06g075510.2
Product: APETALA2-like protein AP2e
Method: promoter motif matches that lie in conserved elements or pass the FunTFBS conservation filter

Targets with a functional binding site (FunTFBS) (4):
Solyc04g077190.2, Solyc07g021540.2, Solyc08g080870.2, Solyc11g042580.1

Targets with a motif in a conserved element (50):
Solyc08g065940.2, Solyc12g014020.1, Solyc01g058170.2, Solyc03g081240.2, Solyc02g093750.2, Solyc02g011930.1, Solyc03g043680.1, Solyc06g069560.1, Solyc02g084010.1, Solyc04g007180.1, Solyc08g045880.1, Solyc04g074650.2, Solyc09g055140.1, Solyc11g021220.1, Solyc02g081540.2, Solyc09g059660.1, Solyc04g025590.1, Solyc08g062490.2, Solyc02g084940.1, Solyc01g106170.2, Solyc09g031830.1, Solyc08g014320.1, Solyc04g077230.1, Solyc10g049460.1, Solyc09g007290.2,
Solyc00g007240.1, Solyc02g066910.2, Solyc09g055120.1, Solyc03g121010.2, Solyc06g008950.1, Solyc09g010920.1, Solyc09g050030.1, Solyc01g007630.2, Solyc09g055130.1, Solyc08g075140.1, Solyc06g076310.1, Solyc11g005400.1, Solyc01g103640.2, Solyc05g018480.1, Solyc00g023270.1, Solyc01g007940.2, Solyc11g010910.1, Solyc06g050430.2, Solyc12g096600.1, Solyc08g065950.1, Solyc04g072140.2, Solyc03g043690.1, Solyc02g090990.1, Solyc12g096590.1, Solyc12g010200.1
